4-aminobutanoate degradation IV

Organism: Manihot esculenta
Source: CassavaCyc enzyme list, placed on PMN pathways by enzyme name (computationally predicted pathway/genome database)

Reaction steps:
1. 4-aminobutanoate + pyruvate => succinate semialdehyde + L-alanine (EC 2.6.1.96; RXN-6902)
   enzyme: gamma aminobutyrate transaminase, encoded by Manes.08G069100
2. succinate semialdehyde + H2O + NAD+ => succinate + NADH + 2 H+ (EC 1.2.1.24; SUCCINATE-SEMIALDEHYDE-DEHYDROGENASE-RXN)
   enzyme: succinate semialdehyde dehydrogenase (NAD+), encoded by Manes.16G048100

Genes (2): Manes.08G069100, Manes.16G048100

Identifier: PWY-6473
Synonyms: GABA metabolism during fruit ripening; 4-aminobutyrate degradation IV; 4-aminobutanoic acid degradation IV
Pathway class: 4-Aminobutanoate Degradation
Evidence in the reference record: computational

Summary (from the reference record of this pathway):
General background: 4-aminobutyrate (syn. γ-aminobutyrate - GABA), a non-protein amino acid represents an important component of the free amino acid pool in plants [PMID 10529826]. It has been demonstrated that GABA is involved in many physiological incidents in plants such as stress protection, contribution to C:N balance, regulation of cytosolic pH, defense against pathogens, and a role of osmoregulation in the cell (for comprehensive review see [PMID 15003233]. In addition a new role has been attributed to GABA, the role of a signaling compound involved in plant glutamate regulation [PMID 14624837] [PMID 15003233]. About the pathway: The degradation of γ:-aminobutyrate (also referred to as GABA shunt) comprises basically three enzymatic steps, a decarboyxlation step from glutamate (compare L-glutamate degradation IV), a transamination step that converts GABA into succinic semialdehyde followed by a dehydrogenase that forms succinate. Succinate than may enter the TCA cycle II (plants and fungi) which is a central component of carbohydrate metabolism. The following enzyme, succinic semialdehyde dehydrogenase (SSADH) can catalyze the turnover of the semialdehyde to succinate either using NAD or NADP as cofactors. So far only the NAD-dependent succinic semialdehyde dehydrogenase has been identified and characterized in <Arabidopsis thaliana [PMID 12740438] [PMID 10517851]. Arabiodpsis mutants deficient in SSADH are characterized by the accumulation of reactive oxygen intermediates (ROI) that causes necrotic lesions and dwarfism. Moreover these plants accumulate γ-hydroxybutyrate a side product which may be the reason for observed aberrant phenotypes indicating a possible relationship between GABA shunt and the occurrence of ROI [PMID 15642352]. About This Pathway 4-aminobutanoate is a neurotransmitter inhibitor and is known to lower the blood pressure in humans [PMID 12627188]. The foods containing 4-aminobutanoate or GABA receives a lot of attention due to their known human health benefits. Wheat germ, wine and chocolate are some of the food products containing 4-aminobutanoate. Several plants synthesize GABA under stress conditions such as anaerobic conditions, low pH, low or high temperatures, darkness, and mechanical manipulation. GABA in plants provides protection against oxidative stress, and is also involved in pollen growth and development. Solanum lycopersicum plants have relatively higher levels of GABA [PMID 17955994], the molecular mechanism underlying GABA accumulation and catabolism is only now being revealed with several enzymes in this pathways being cloned and characterized [PMID 18713763]. It is currently assumed that the main GABA transaminase in plants utilizes pyruvate rather than 2-ketoglutarate. In Arabidopsis thaliana, only the AT3G22200-LER gene, which encodes a pyruvate-dependent transminase (GABA-TP), have been isolated. In an in vitro study, recombinant Arabidopsis GABA-TP used pyruvate and glyoxylate but not 2;-ketoglutarate as an amine acceptor. The GABA contents in flowers of an Arabidopsis GABA-TP-disrupted mutant were 100-fold higher than those measured in wild-type plants [PMID 12859897]. Transaminase activity has also been studied in soybean seeds, rice roots, tobacco leaves, radish mature leaves, tomato leaves and potato tubers, and in all of these cases, pyruvate-dependent activities were 1.2-19 times higher than 2-ketoglutarate-dependent activities [PMID 16658005, 16663565]. The dehydrogenases studied from plants so far appear to prefer NAD [PMID 18713763].
